AMP biosynthesis via salvage pathway in Pneumocystis murina B123

Class: Purine metabolism. Proteins placed by automatic annotation (unreviewed entries).

Sub-pathway: AMP from adenosine
Step 1 of 1: adenosine kinase (EC 2.7.1.20). Genes: PNEG_00702 (M7PKV4)
  adenosine + ATP = AMP + ADP + H(+) [RHEA:20824]
